Glycogen metabolism in Trichinella britovi

Class: Glycan biosynthesis. Proteins placed by automatic annotation (unreviewed entries).

Other members. Genes: T03_12978 (A0A0V1CVM6), T03_3977 (A0A0V1D251)
